Pathway: Mismatch repair - Venturia canescens
KEGG pathway vcan03430
Organism: Venturia canescens (Eukaryotes > Animals > Insects > Hymenoptera)
The steps and any description are KEGG's general ones. This genome's genes are matched to them by orthology.
Class: Genetic Information Processing > Replication and repair

Genes:
* mtSSB (122406091): single-stranded DNA-binding protein, mitochondrial [K03111]
* Pms2 (122416538): mismatch repair endonuclease PMS2 isoform X1 [K10858]
* Mlh1 (122409031): DNA mismatch repair protein Mlh1 isoform X1 [K08734]
* Msh6 (122409778): probable DNA mismatch repair protein Msh6 [K08737]
* spel1 (122413659): DNA mismatch repair protein Msh2 isoform X1 [K08735]
* Gnf1 (122416844): replication factor [K10754]
